Organism: Amazonocrinis nigriterrae CENA67. Proteins placed by automatic annotation (unreviewed entries).

Sub-pathway: dimethylallyl diphosphate from (2E)-4-hydroxy-3-methylbutenyl diphosphate
Step 1 of 1: 4-hydroxy-3-methylbut-2-enyl diphosphate reductase (EC 1.17.7.4). Genes: ispH (I8748_14325, A0A8J7L8H0)
  isopentenyl diphosphate + 2 oxidized [2Fe-2S]-[ferredoxin] + H2O = (2E)-4-hydroxy-3-methylbut-2-enyl diphosphate + 2 reduced [2Fe-2S]-[ferredoxin] + 2 H(+) [RHEA:24488]
  dimethylallyl diphosphate + 2 oxidized [2Fe-2S]-[ferredoxin] + H2O = (2E)-4-hydroxy-3-methylbut-2-enyl diphosphate + 2 reduced [2Fe-2S]-[ferredoxin] + 2 H(+) [RHEA:24825]

Pathway: dimethylallyl diphosphate biosynthesis (isoprenoid biosynthesis) in Amazonocrinis nigriterrae CENA67.
